Organism: Spiribacter salinus M19-40. Proteins placed by automatic annotation (unreviewed entries).

Sub-pathway: lipid IV(A) from (3R)-3-hydroxytetradecanoyl-[acyl-carrier-protein] and UDP-N-acetyl-alpha-D-glucosamine
Step 1 of 6: acyl-[acyl-carrier-protein]--UDP-N-acetylglucosamine O-acyltransferase (EC 2.3.1.129). Genes: lpxA (SPISAL_04440, R4VKE1)
  a (3R)-hydroxyacyl-[ACP] + UDP-N-acetyl-alpha-D-glucosamine = a UDP-3-O-[(3R)-3-hydroxyacyl]-N-acetyl-alpha-D-glucosamine + holo-[ACP] [RHEA:67812]
Step 2 of 6: UDP-3-O-acyl-N-acetylglucosamine deacetylase (EC 3.5.1.108). Genes: lpxC (SPISAL_06795, R4VPM5)
  a UDP-3-O-[(3R)-3-hydroxyacyl]-N-acetyl-alpha-D-glucosamine + H2O = a UDP-3-O-[(3R)-3-hydroxyacyl]-alpha-D-glucosamine + acetate [RHEA:67816]
Step 4 of 6: UDP-2,3-diacylglucosamine diphosphatase (EC 3.6.1.54). Genes: lpxH (SPISAL_06390, R4VLP2)
  UDP-2-N,3-O-bis[(3R)-3-hydroxytetradecanoyl]-alpha-D-glucosamine + H2O = 2-N,3-O-bis[(3R)-3-hydroxytetradecanoyl]-alpha-D-glucosaminyl 1-phosphate + UMP + 2 H(+) [RHEA:25213]
Step 6 of 6: tetraacyldisaccharide 4'-kinase (EC 2.7.1.130). Genes: lpxK (SPISAL_04145, R4VMX2)
  a lipid A disaccharide + ATP = a lipid IVA + ADP + H(+) [RHEA:67840]

Pathway: lipid IV(A) biosynthesis (glycolipid biosynthesis) in Spiribacter salinus M19-40.
